Organism: Limnochorda pilosa HC45, genome GCF_001544015.1 (Other_Bacillota); 14 of 20 orthologous groups of one pathway present.

- PurF, Glutamine phosphoribosylpyrophosphate amidotransferase (COG0034; EC 2.4.2.14): LIP_RS07270 (WP_068136230.1, 1271 aa)
- PurD, Phosphoribosylamine-glycine ligase (COG0151; EC 6.3.4.13): LIP_RS07290 (WP_068136240.1, 458 aa)
- PurN, Folate-dependent phosphoribosylglycinamide formyltransferase (COG0299; EC 2.1.2.2): LIP_RS07280 (WP_198409769.1, 234 aa)
- PurL1, Phosphoribosylformylglycinamidine (FGAM) synthase, synthetase domain (COG0046; EC 6.3.5.3): LIP_RS07270 (WP_068136230.1, 1271 aa)
- PurL2, Phosphoribosylformylglycinamidine (FGAM) synthase, glutamine amidotransferase domain (COG0047; EC 6.3.5.3): LIP_RS07265 (WP_068136227.1, 234 aa)
- PurS, Phosphoribosylformylglycinamidine (FGAM) synthase, PurS subunit (COG1828; EC 6.3.5.3): LIP_RS07260 (WP_144440384.1, 103 aa)
- PurM, Phosphoribosylaminoimidazole (AIR) synthetase (COG0150; EC 6.3.3.1): LIP_RS07275 (WP_068136233.1, 357 aa)
- PurE, Phosphoribosylcarboxyaminoimidazole (NCAIR) mutase (COG0041; EC 5.4.99.18): LIP_RS07245 (WP_068136220.1, 179 aa)
- PurC, Phosphoribosylaminoimidazole-succinocarboxamide (SAICAR) synthase (COG0152; EC 6.3.2.6): LIP_RS07255 (WP_068136224.1, 261 aa)
- PurB, Adenylosuccinate lyase (COG0015; EC 4.3.2.2): LIP_RS07250 (WP_198409768.1, 477 aa)
- PurH, Phosphoribosylaminoimidazolecarboxamide formyltransferase (AICAR transformylase) (COG0138; EC 2.1.2.3): LIP_RS07285 (WP_068136237.1, 550 aa)
- PurA, Adenylosuccinate synthase (COG0104; EC 6.3.4.4): LIP_RS14970 (WP_068140167.1, 434 aa)
- GuaA1, GMP synthase, glutamine amidotransferase domain (COG0518; EC 6.3.5.2): LIP_RS13250 (WP_068142039.1, 514 aa)
- GuaA2, GMP synthase, PP-ATPase domain/subunit (COG0519; EC 6.3.5.2): LIP_RS13250 (WP_068142039.1, 514 aa)
Not found in this genome: PurT (COG0027), PurU (COG0788), PurK (COG0026), PurP (COG1759), PurO (COG3363), GuaB (COG0516)

Pathway or system: Purine biosynthesis.
